Organism: Mus musculus
Source: Rat Genome Database Pathway Ontology annotations
Evidence codes: ISO sequence orthology

Genes annotated directly (1):
- Pde4d (phosphodiesterase 4D, cAMP specific): ISO from SMPDB

Pathway: dipyridamole pharmacodyamics pathway
The pathway of dipyridamole-target nteraction and of the biochemical or physiological responses to drug. Dipyridamole inhibits he formation of blood clots via inhibition of platelet aggregation. Genetic variations can cause differences in the response of the organism to the drug.
Identifier: PW:0002071
Parent terms: is a dipyridamole drug pathway
